A KEGG organism pathway
Organism: Chrysemys picta (western painted turtle) (Eukaryotes > Animals > Reptiles > Testudines)
The steps and any description are KEGG's general ones. This genome's genes are matched to them by orthology.

## Interactions and regulation (reference wiring, genes placed by orthology)
* Calcium cation activates CALM1 group (CALM1, CALM3, CALML3, CALML4, CALM2, CALML6, 101937671 [CALM]).
* CALM1 group activates MYLK4 group (MYLK4, MYLK3, MYLK2, MYLK, 101945225 [MYLK]).
* MYLK4 group activates MYL9/101936584 [MYL6]/101936853 [MYL6] by phosphorylation.
* AGT activates AGTR1.
* AGTR1 activates 101949854 [GNAQ]/101946431 [GNA11] and GNA12/GNA13.
* 101949854 [GNAQ]/101946431 [GNA11] activates PROCA1 group (PROCA1, PLA2G10, PLA2G3, PLA2G12B, PLA2G1B, PLA2G12A, PLA2G4F, PLA2G4A, 101932432 [PLA2G], 101932692 [PLA2G], 101948582 [PLA2G], 101950940 [PLA2G], 101934086 [PLA2G4], 101934370 [PLA2G4], 101934642 [PLA2G4], 101934938 [PLA2G4], 101935221 [PLA2G4], 101935501 [PLA2G4], 101935895 [PLA2G4], 101942789 [PLA2G4], 101949272 [PLA2G4], 101951104 [PLA2G4], 112060933 [PLA2G4]) and PLCB2 group (PLCB2, PLCB4, PLCB1, PLCB3).
* PROCA1 group activates Arachidonate.
* PLCB2 group activates D-myo-Inositol 1,4,5-trisphosphate and Diacylglycerol.
* D-myo-Inositol 1,4,5-trisphosphate activates ITPR1/ITPR2/ITPR3.
* Diacylglycerol activates PRKCA group (PRKCA, PRKCB, PRKCG, PRKCD, PRKCE, PRKCH, PRKCQ).
* PRKCA group activates BRAF/RAF1.
* BRAF/RAF1 activates MAP2K1/MAP2K2 by phosphorylation.
* MAP2K1/MAP2K2 activates MAPK1/MAPK3 by phosphorylation.
* MAPK1/MAPK3 activates CALD1 by phosphorylation.
* GNA12/GNA13 activates AVPR1A/AVPR1B and ARHGEF12/ARHGEF1/ARHGEF11.
* AVPR1A/AVPR1B activates 101949854 [GNAQ]/101946431 [GNA11].
* ARHGEF12/ARHGEF1/ARHGEF11 activates RHOA group (RHOA, 101945293 [RHOA], 101945627 [RHOA], 135972118 [RHOA]).
* RHOA group activates ROCK1/ROCK2.
* ROCK1/ROCK2 inhibits PPP1CC group (PPP1CC, PPP1CB, PPP1CA, PPP1R12A, PPP1R12B, PPP1R12C, 101942402 [PPP1C]).
* PPP1CC group inhibits MYL9/101936584 [MYL6]/101936853 [MYL6] by dephosphorylation.
* L-Noradrenaline activates ADRA1A/ADRA1B/ADRA1D.
* ADRA1A/ADRA1B/ADRA1D activates 101949854 [GNAQ]/101946431 [GNA11] and GNA12/GNA13.
* 20-HETE inhibits KCNMA1 group (KCNMA1, KCNU1, KCNMB1, KCNMB4, 101933933 [KCNMB2]).
* The complex of MYL9/101936584 [MYL6]/101936853 [MYL6] + MYH9 group (MYH9, MYH10, MYH11, 101951755 [MYH9s]) binds ACTA2/ACTG2.
* EDN1/EDN2/EDN3 activates EDNRA.
* EDNRA activates 101949854 [GNAQ]/101946431 [GNA11] and GNA12/GNA13.
* AVP activates AVPR1A/AVPR1B.
* Adenosine activates ADORA2A/ADORA2B.
* ADORA2A/ADORA2B activates GNAS.
* GNAS activates ADCY1 group (ADCY1, ADCY2, ADCY3, ADCY4, ADCY5, ADCY6, ADCY7, ADCY8, ADCY9).
* ADCY1 group activates 3',5'-Cyclic AMP.
* 3',5'-Cyclic AMP activates PRKACB group (PRKACB, 101933995 [PKA], 101940748 [PKA], 101943008 [PKA], 101951867 [PKA], 101953893 [PKA]).
* PRKACB group activates KCNMA1 group.
* PRKACB group inhibits MYLK4 group and ITPR1/ITPR2/ITPR3.
* PPP1R14A inhibits PPP1CC group.
* CALCB activates CALCRL group (CALCRL, RAMP1, RAMP2, RAMP3).
* CALCRL group activates GNAS.
* ADM activates CALCRL group.
* Prostaglandin I2 activates PTGIR.
* PTGIR activates GNAS.
* 14,15-EET/11,12-EET/8,9-EET activates KCNMA1 group.
* The complex of MYH9 group + MYL9/101936584 [MYL6]/101936853 [MYL6] dissociates from ACTA2/ACTG2.
* NPPC/112059406 [NPPC] activates 101939273 [NPR2].
* Nitric oxide activates GUCY1A2 group (GUCY1A2, GUCY1A1, GUCY1B1, 101944882 [GUCY1B], 101952801 [GUCY1B]).
* GUCY1A2 group activates 3',5'-Cyclic GMP.
* 3',5'-Cyclic GMP activates PRKG1.
* PRKG1 activates KCNMA1 group and PPP1CC group.
* PRKG1 activates IRAG1 by phosphorylation.
* IRAG1 inhibits ITPR1/ITPR2/ITPR3.
* NPR1 activates 3',5'-Cyclic GMP.

## Genes
* MYLK4 (101934934): myosin-light-chain kinase [K00907; EC 2.7.11.18]
* MYLK3 (101935997): myosin-light-chain kinase [K00907; EC 2.7.11.18]
* 101945225: myosin-light-chain kinase [K00907; EC 2.7.11.18]
* MYLK2 (101950238): myosin-light-chain kinase [K00907; EC 2.7.11.18]
* MYLK (101951260): myosin-light-chain kinase [K00907; EC 2.7.11.18]
* PROCA1 (101932063): protein PROCA1 [K01047; EC 3.1.1.4]
* 101932432: basic phospholipase A2-like [K01047; EC 3.1.1.4]
* 101932692: basic phospholipase A2 sphenotoxin subunit B-like [K01047; EC 3.1.1.4]
* PLA2G10 (101942418): group 10 secretory phospholipase A2 [K01047; EC 3.1.1.4]
* PLA2G3 (101945476): group 3 secretory phospholipase A2 [K01047; EC 3.1.1.4]
* PLA2G12B (101946229): group XIIB secretory phospholipase A2-like protein isoform X2 [K01047; EC 3.1.1.4]
* PLA2G1B (101946734): phospholipase A2 [K01047; EC 3.1.1.4]
* 101948582: phospholipase A2, minor isoenzyme-like [K01047; EC 3.1.1.4]
* 101950940: phospholipase A2-like [K01047; EC 3.1.1.4]
* PLA2G12A (135972081): secretory phospholipase A2 [K01047; EC 3.1.1.4]
* CALM1 (101936416): calmodulin-1 [K02183]
* 101937671: calmodulin-1 [K02183]
* CALM3 (101938950): calmodulin-3 [K02183]
* CALML3 (101942525): calmodulin isoform X1 [K02183]
* CALML4 (101947874): calmodulin-like protein 4 isoform X1 [K02183]
* CALM2 (101951852): calmodulin-2 [K02183]
* CALML6 (101952671): calmodulin-like protein 6 isoform X1 [K02183]
* PRKCA (101949360): protein kinase C alpha type isoform X1 [K02677; EC 2.7.11.13]
* ADRA1A (101931917): adrenergic receptor alpha-1A [K04135]
* ADRA1B (101947598): adrenergic receptor alpha-1B [K04136]
* ADRA1D (101941467): adrenergic receptor alpha-1D [K04137]
* AGTR1 (101953639): LOW QUALITY PROTEIN: type-1 angiotensin II receptor [K04166]
* EDNRA (101939597): endothelin receptor type A [K04197]
* AVPR1A (101953349): arginine vasopressin receptor 1A [K04226]
* AVPR1B (101941797): arginine vasopressin receptor 1B [K04227]
* PTGIR (101946894): prostacyclin receptor [K04263]
* ADORA2A (101941997): adenosine receptor A2a [K04266]
* ADORA2B (101951801): adenosine receptor A2b [K04267]
* 101933995: cAMP-dependent protein kinase catalytic subunit alpha-like [K04345; EC 2.7.11.11]
* PRKACB (101935090): cAMP-dependent protein kinase catalytic subunit beta isoform X1 [K04345; EC 2.7.11.11]
* 101940748: cAMP-dependent protein kinase catalytic subunit alpha-like [K04345; EC 2.7.11.11]
* 101943008: cAMP-dependent protein kinase catalytic subunit alpha-like [K04345; EC 2.7.11.11]
* 101951867: cAMP-dependent protein kinase catalytic subunit alpha [K04345; EC 2.7.11.11]
* 101953893: cAMP-dependent protein kinase catalytic subunit alpha-like [K04345; EC 2.7.11.11]
* GNA12 (101947834): guanine nucleotide-binding protein subunit alpha-12 isoform X1 [K04346]
* BRAF (101945568): B-Raf proto-oncogene serine/threonine-protein kinase [K04365; EC 2.7.11.1]
* RAF1 (101933019): RAF proto-oncogene serine/threonine-protein kinase [K04366; EC 2.7.11.1]
* MAP2K1 (101949355): mitogen-activated protein kinase kinase 1 [K04368; EC 2.7.12.2]
* MAP2K2 (101938330): mitogen-activated protein kinase kinase 2 [K04369; EC 2.7.12.2]
* MAPK1 (101936664): mitogen-activated protein kinase 1 isoform X2 [K04371; EC 2.7.11.24]
* MAPK3 (101937531): mitogen-activated protein kinase 3 isoform X1 [K04371; EC 2.7.11.24]
* RHOA (101944087): transforming protein RhoA isoform X1 [K04513]
* 101945293: ras-like GTP-binding protein rhoA isoform X1 [K04513]
* 101945627: transforming protein RhoA-like [K04513]
* 135972118: transforming protein RhoA-like [K04513]
* ROCK1 (101947074): rho-associated protein kinase 1 isoform X1 [K04514; EC 2.7.11.39]
* CALCRL (101944862): calcitonin receptor-like [K04577]
* GNAS (101939195): guanine nucleotide-binding protein G(s) subunit alpha isoform X1 [K04632]
* 101949854: guanine nucleotide-binding protein G(q) subunit alpha isoform X1 [K04634]
* 101946431: guanine nucleotide-binding protein subunit alpha-11 [K04635]
* GNA13 (101953084): guanine nucleotide-binding protein subunit alpha-13 isoform X1 [K04639]
* CACNA1C (101946823): voltage-dependent L-type calcium channel subunit alpha-1C [K04850]
* CACNA1D (101951786): voltage-dependent L-type calcium channel subunit alpha-1D isoform X1 [K04851]
* CACNA1F (101934179): LOW QUALITY PROTEIN: voltage-dependent L-type calcium channel subunit alpha-1F [K04853]
* 101932307: voltage-dependent L-type calcium channel subunit alpha-1S [K04857]
* KCNMA1 (101935665): LOW QUALITY PROTEIN: calcium-activated potassium channel subunit alpha-1 [K04936]
* KCNMB1 (101946273): calcium-activated potassium channel subunit beta-1 [K04937]
* 101933933: calcium-activated potassium channel subunit beta-2 isoform X3 [K04938]
* KCNMB4 (101944669): calcium-activated potassium channel subunit beta-4 [K04941]
* ITPR1 (101945436): inositol 1,4,5-trisphosphate receptor type 1 isoform X3 [K04958]
* ITPR2 (101931123): LOW QUALITY PROTEIN: inositol 1,4,5-trisphosphate receptor type 2 [K04959]
* ITPR3 (101935702): LOW QUALITY PROTEIN: inositol 1,4,5-trisphosphate receptor type 3 [K04960]
* EDN3 (101940761): endothelin-3 [K05227]
* AVP (101938631): arginine vasopressin [K05242]
* KCNU1 (101945702): potassium channel subfamily U member 1 [K05274]
* PLCB2 (101930785): 1-phosphatidylinositol 4,5-bisphosphate phosphodiesterase beta-2 isoform X1 [K05858; EC 3.1.4.11]
* PLCB4 (101931546): 1-phosphatidylinositol 4,5-bisphosphate phosphodiesterase beta-4 isoform X2 [K05858; EC 3.1.4.11]
* PLCB1 (101932753): 1-phosphatidylinositol 4,5-bisphosphate phosphodiesterase beta-1 isoform X1 [K05858; EC 3.1.4.11]
* PLCB3 (101940400): 1-phosphatidylinositol 4,5-bisphosphate phosphodiesterase beta-3 isoform X1 [K05858; EC 3.1.4.11]
* PRKCD (101951475): novel protein kinase C delta type [K06068; EC 2.7.11.13]
* PPP1CC (101931881): serine/threonine-protein phosphatase PP1 catalytic subunit [K06269; EC 3.1.3.16]
* 101942402: serine/threonine-protein phosphatase PP1 catalytic subunit [K06269; EC 3.1.3.16]
* PPP1CB (101946001): serine/threonine-protein phosphatase PP1 catalytic subunit [K06269; EC 3.1.3.16]
* PPP1CA (101948239): serine/threonine-protein phosphatase PP1 catalytic subunit [K06269; EC 3.1.3.16]
* PPP1R12A (101949705): protein phosphatase 1 regulatory subunit 12A [K06270]
* PRKG1 (101953224): cGMP-dependent protein kinase 1 [K07376; EC 2.7.11.12]
* ARHGEF12 (101932178): rho guanine nucleotide exchange factor 12 isoform X3 [K07532]
* ADCY1 (101935286): adenylate cyclase type 1 [K08041; EC 4.6.1.1]
* ADCY2 (101952054): adenylate cyclase type 2 [K08042; EC 4.6.1.1]
* ADCY3 (101948171): adenylate cyclase type 3 isoform X1 [K08043; EC 4.6.1.1]
* ADCY4 (101936524): adenylate cyclase type 4 isoform X2 [K08044; EC 4.6.1.1]
* ADCY5 (101950146): adenylate cyclase type 5 isoform X1 [K08045; EC 4.6.1.1]
* ADCY6 (101948443): adenylate cyclase type 6 [K08046; EC 4.6.1.1]
* ADCY7 (101938536): LOW QUALITY PROTEIN: adenylate cyclase type 7 [K08047; EC 4.6.1.1]
* ADCY8 (101947738): adenylate cyclase type 8 isoform X2 [K08048; EC 4.6.1.1]
* ADCY9 (101940138): adenylate cyclase type 9 isoform X1 [K08049; EC 4.6.1.1]
* RAMP1 (101932548): receptor activity modifying protein 1 [K08447]
* RAMP2 (101949712): receptor activity modifying protein 2 [K08448]
* RAMP3 (101936109): receptor activity modifying protein 3 [K08449]
* AGT (101953410): angiotensinogen [K09821]
* MYH9 (101941361): myosin-9 [K10352]
* MYH10 (101943623): myosin-10 isoform X1 [K10352]
* MYH11 (101948723): myosin-11 isoform X1 [K10352]
* 101951755: LOW QUALITY PROTEIN: myosin-10-like [K10352]
* ACTA2 (101937631): actin, aortic smooth muscle isoform X1 [K12313]
* ACTG2 (101953125): actin, gamma-enteric smooth muscle [K12315]
* GUCY1A2 (101945080): guanylate cyclase soluble subunit alpha-2 [K12318; EC 4.6.1.2]
* GUCY1A1 (101948053): guanylate cyclase soluble subunit alpha-1 [K12318; EC 4.6.1.2]
* 101944882: guanylate cyclase soluble subunit beta-2-like isoform X1 [K12319; EC 4.6.1.2]
* GUCY1B1 (101947603): guanylate cyclase soluble subunit beta-1 isoform X1 [K12319; EC 4.6.1.2]
* 101952801: guanylate cyclase soluble subunit beta-2-like isoform X2 [K12319; EC 4.6.1.2]
* NPR1 (101943791): atrial natriuretic peptide receptor 1 isoform X2 [K12323; EC 4.6.1.2]
* 101939273: atrial natriuretic peptide receptor 1-like [K12324; EC 4.6.1.2]
* CALD1 (101943078): caldesmon [K12327]
* PPP1R14A (101954114): protein phosphatase 1 regulatory subunit 14A [K12328]
* PPP1R12B (101931457): protein phosphatase 1 regulatory subunit 12B [K12329]
* ARHGEF1 (101943841): rho guanine nucleotide exchange factor 1 [K12330]
* ARHGEF11 (101934380): rho guanine nucleotide exchange factor 11 isoform X1 [K12331]
* CALCB (101933351): calcitonin [K12332]
* ADM (101943838): adrenomedullin [K12333]
* NPPC (101953423): natriuretic peptide C [K12336]
* 112059406: natriuretic peptide C [K12336]
* IRAG1 (101940361): inositol 1,4,5-triphosphate receptor-associated 1 [K12337]
* 101936584: myosin light polypeptide 6 [K12751]
* 101936853: myosin light polypeptide 6 isoform X1 [K12751]
* MYL9 (101946943): myosin regulatory light polypeptide 9 [K12755]
* 101934086: cytosolic phospholipase A2 epsilon-like [K16342; EC 3.1.1.4]
* 101934370: cytosolic phospholipase A2 epsilon-like [K16342; EC 3.1.1.4]
* 101934642: cytosolic phospholipase A2 epsilon-like [K16342; EC 3.1.1.4]
* 101934938: cytosolic phospholipase A2 epsilon isoform X1 [K16342; EC 3.1.1.4]
* 101935221: cytosolic phospholipase A2 epsilon-like [K16342; EC 3.1.1.4]
* 101935501: cytosolic phospholipase A2 zeta-like [K16342; EC 3.1.1.4]
* PLA2G4F (101935773): cytosolic phospholipase A2 zeta isoform X1 [K16342; EC 3.1.1.4]
* 101935895: cytosolic phospholipase A2 gamma-like [K16342; EC 3.1.1.4]
* 101942789: cytosolic phospholipase A2 gamma-like [K16342; EC 3.1.1.4]
* PLA2G4A (101948562): cytosolic phospholipase A2 isoform X1 [K16342; EC 3.1.1.4]
* 101949272: cytosolic phospholipase A2 gamma-like isoform X1 [K16342; EC 3.1.1.4]
* 101951104: cytosolic phospholipase A2 beta [K16342; EC 3.1.1.4]
* 112060933: LOW QUALITY PROTEIN: cytosolic phospholipase A2 gamma-like [K16342; EC 3.1.1.4]
* EDN1 (101935305): endothelin-1 [K16366]
* EDN2 (101936143): endothelin-2 [K16367]
* ROCK2 (101952051): rho-associated protein kinase 2 isoform X1 [K17388; EC 2.7.11.39]
* PPP1R12C (101937529): protein phosphatase 1 regulatory subunit 12C [K17457]
* PRKCE (101951149): novel protein kinase C epsilon type [K18050; EC 2.7.11.13]
* PRKCH (101936576): protein kinase C eta type isoform X1 [K18051; EC 2.7.11.13]
* PRKCQ (101932141): novel protein kinase C theta type [K18052; EC 2.7.11.13]
* PRKCB (101951581): protein kinase C beta type isoform X1 [K19662; EC 2.7.11.13]
* PRKCG (101937053): LOW QUALITY PROTEIN: protein kinase C gamma type [K19663; EC 2.7.11.13]

The pathway described above: Vascular smooth muscle contraction - Chrysemys picta (western painted turtle)
KEGG pathway cpic04270
Class: Organismal Systems > Circulatory system

The vascular smooth muscle cell (VSMC) is a highly specialized cell whose principal function is contraction. On contraction, VSMCs shorten, thereby decreasing the diameter of a blood vessel to regulate the blood flow and pressure. The principal mechanisms that regulate the contractile state of VSMCs are changes in cytosolic Ca2+ concentration ([Ca2+]c). In response to vasoconstrictor stimuli, Ca2+ is mobilized from intracellular stores and/or the extracellular space to increase [Ca2+]c in VSMCs. The increase in [Ca2+]c, in turn, activates the Ca2+-CaM-MLCK pathway and stimulates MLC20 phosphorylation, leading to myosin-actin interactions and, hence, the development of contractile force. The sensitivity of contractile myofilaments or MLC20 phosphorylation to Ca2+ can be secondarily modulated by other signaling pathways. During receptor stimulation, the contractile force is greatly enhanced by the inhibition of myosin phosphatase. Rho/Rho kinase, PKC, and arachidonic acid have been proposed to play a pivotal role in this enhancement. The signaling events that mediate relaxation include the removal of a contractile agonist (passive relaxation) and activation of cyclic nucleotide-dependent signaling pathways in the continued presence of a contractile agonist (active relaxation). Active relaxation occurs through the inhibition of both Ca2+ mobilization and myofilament Ca2+ sensitivity in VSMCs.
